Sulfur metabolism in unclassified Muribaculaceae (metagenomic species pangenome msp_1178)
Subsystem of Gut microbiome atlas model msp_1178, a genome-scale metabolic model of unclassified Muribaculaceae (metagenomic species pangenome msp_1178). It holds 3 reactions.
The model file names no subsystems; reactions are grouped by the subsystem or pathway that their identifiers have in BiGG, VMH, KEGG or MetaCyc, so a group may be only a fragment of its pathway.

- H2O + 3-phosphoadenylylsulfate → Phosphate + H+ + APS in the cytosol. 3'-Phospho-5'-adenylyl sulfate 3'(2')-phosphohydrolase (EC 3.1.3.7), no gene assigned.
- 3-phosphoadenylylsulfate + trdrd → Adenosine 3-5-bisphosphate + Sulfite + trdox in the cytosol. adenosine 3',5'-bisphosphate,sulfite:oxidized-thioredoxin oxidoreductase (EC 1.8.4.8), no gene assigned.
- H2O + O2 + Sulfite → H2O2 + Sulfate + H+ in the cytosol. Sulfite:oxygen oxidoreductase (EC 1.8.3.1), no gene assigned.